Organism: Penicillium nordicum. Proteins placed by automatic annotation (unreviewed entries).

Sub-pathway: CDP-diacylglycerol from sn-glycerol 3-phosphate
Step 3 of 3: phosphatidate cytidylyltransferase (EC 2.7.7.41). Genes: ACN38_g9399 (A0A0M9WCX2)
  a 1,2-diacyl-sn-glycero-3-phosphate + CTP + H(+) = a CDP-1,2-diacyl-sn-glycerol + diphosphate [RHEA:16229]

Not placed at a step:
Other members. Genes: ACN38_g7922 (A0A0M8P0T4)

Pathway: CDP-diacylglycerol biosynthesis (phospholipid metabolism) in Penicillium nordicum.
